Pathway: Intestinal immune network for IgA production - Nipponia nippon (crested ibis)
KEGG pathway nni04672
Organism: Nipponia nippon (crested ibis) (Eukaryotes > Animals > Birds > other Neoaves)
The steps and any description are KEGG's general ones. This genome's genes are matched to them by orthology.
Class: Organismal Systems > Immune system

The intestine is the largest lymphoid tissue in the body. One striking feature of intestinal immunity is its ability to generate great amounts of noninflammatory immunoglobulin A (IgA) antibodies that serve as the first line of defense against microorganisms. The basic map of IgA production includes induction of mucosal B cells in the Peyer's patches, circulation through the bloodstream and homing to intestinal mucosa of IgA-commited plasma cells, and local antibody production for export across the intestinal membranes. Multiple cytokines, including TGF-{beta}, IL-10, IL-4, IL-5, and IL-6, are required to promote IgA class switching and terminal differentiation process of the B cells. Secreted IgA promotes immune exclusion by entrapping dietary antigens and microorganisms in the mucus and functions for neutralization of toxins and pathogenic microbes.

## Interactions and regulation (reference wiring, genes placed by orthology)
* CD86/104015007 [CD80] activates CD28 by binding.
* TNFSF13B activates TNFRSF13B, TNFRSF17 and TNFRSF13C by binding.
* MADCAM1 binds ITGA4.
* CXCL12 binds CXCR4.
* 104019156 [CCL28] binds CCR10.
* CD40LG activates CD40 by binding.
* ICOSLG activates ICOS by binding.
* IL15 binds IL15RA.

## Genes
* 104015007: T-lymphocyte activation antigen CD80-like [K05412]
* CD86 (104008646): T-lymphocyte activation antigen CD86 [K05413]
* 104017643: HLA class II histocompatibility antigen, DR alpha chain-like [K06752]
* 104017648: class II histocompatibility antigen, B-L beta chain [K06752]
* 104019826: class II histocompatibility antigen, M alpha chain [K06752]
* 104019829: class II histocompatibility antigen, M beta 1 chain-like [K06752]
* CD28 (104010219): T-cell-specific surface glycoprotein CD28 [K06470]
* IL4 (104012053): interleukin-4-like [K05430]
* 104012051: interleukin-5-like [K05428]
* IL6 (104013985): interleukin-6 [K05405]
* IL10 (104013114): interleukin-10 [K05443]
* TNFSF13B (104017361): tumor necrosis factor ligand superfamily member 13B [K05476]
* TNFRSF13B (104015113): tumor necrosis factor receptor superfamily member 13B [K05150]
* TNFRSF17 (104015019): tumor necrosis factor receptor superfamily member 17 [K05153]
* TNFRSF13C (104021708): tumor necrosis factor receptor superfamily member 13C [K05151]
* AICDA (104014575): single-stranded DNA cytosine deaminase [K10989; EC 3.5.4.38]
* CD40 (104018331): tumor necrosis factor receptor superfamily member 5 [K03160]
* CD40LG (104012871): CD40 ligand [K03161]
* ICOS (104010217): inducible T-cell costimulator-like [K06713]
* ICOSLG (104020868): ICOS ligand [K06710]
* CCR9 (104012168): C-C chemokine receptor type 9 [K04184]
* ITGA4 (104010282): integrin alpha-4 [K06483]
* CXCL12 (104013182): stromal cell-derived factor 1 [K10031]
* CXCR4 (104009787): C-X-C chemokine receptor type 4 [K04189]
* 104019156: LOW QUALITY PROTEIN: C-C motif chemokine 28-like [K05513]
* CCR10 (104009935): C-C chemokine receptor type 10 [K04185]
* MADCAM1 (104016264): mucosal addressin cell adhesion molecule 1 [K06779]
* MAP3K14 (104018900): LOW QUALITY PROTEIN: mitogen-activated protein kinase kinase kinase 14 [K04466; EC 2.7.11.25]
* IL15 (104015953): interleukin-15 [K05433]
* IL15RA (104010514): interleukin-15 receptor subunit alpha [K05074]
* PIGR (104013192): polymeric immunoglobulin receptor-like [K13073]
* 104013191: polymeric immunoglobulin receptor-like
